# Phenylalanine, tyrosine and tryptophan biosynthesis - Rickettsia parkeri
KEGG pathway rpp00400
Organism: Rickettsia parkeri (Prokaryotes > Bacteria > Alphaproteobacteria > Rickettsia)
Genes are placed on KEGG's reference pathway by orthology. The organism may not use every step.
Class: Metabolism > Amino acid metabolism

## Reactions
* Phenylpyruvate <=> L-Phenylalanine. L-Phenylalanine + 2-Oxoglutarate <=> Phenylpyruvate + L-Glutamate (R00694, EC 2.6.1.1). Catalysed by aspartate aminotransferase: MC1_00690.
* 3-(4-Hydroxyphenyl)pyruvate <=> L-Tyrosine. L-Tyrosine + 2-Oxoglutarate <=> 3-(4-Hydroxyphenyl)pyruvate + L-Glutamate (R00734, EC 2.6.1.1). Catalysed by aspartate aminotransferase: MC1_00690.
